Organism: Allomuricauda ruestringensis DSM 13258. Proteins placed by automatic annotation (unreviewed entries).

Sub-pathway: CMP-3-deoxy-D-manno-octulosonate from 3-deoxy-D-manno-octulosonate and CTP
Step 1 of 1: 3-deoxy-manno-octulosonate cytidylyltransferase (EC 2.7.7.38). Genes: kdsB (Murru_2435, G2PPH2)
  3-deoxy-alpha-D-manno-oct-2-ulosonate + CTP = CMP-3-deoxy-beta-D-manno-octulosonate + diphosphate [RHEA:23448]

Pathway: CMP-3-deoxy-D-manno-octulosonate biosynthesis (nucleotide-sugar biosynthesis) in Allomuricauda ruestringensis DSM 13258.
